# age related macular degeneration 7

Organism: Mus musculus
Source: Rat Genome Database disease ontology annotations
Evidence codes: ISO sequence orthology

An age related macular degeneration conferred by variation in the HTRA1 gene on chromosome 10q26.

Genes annotated directly (4):
- C3 (complement component 3): ISO PMID:19899988
- Dct (dopachrome tautomerase): ISO from ClinVar
- Htra1 (HtrA serine peptidase 1): ISO from ClinVar PMID:16199547; ISO PMID:20157352 | severity, ISO PMID:19796758 | susceptibility, ISO PMID:18207215; ISO PMID:18436811; ISO PMID:19933195
- Mc1r (melanocortin 1 receptor): ISO from ClinVar

Shown not to apply (1):
- Cfb (complement factor B): no association, ISO PMID:19899988

Identifier: DOID:0110019
Synonyms: ARMD7
Parent terms: is a age related macular degeneration
